Fatty acid biosynthesis in Halomonas huangheensis

Class: Lipid metabolism. Proteins placed by automatic annotation (unreviewed entries).

Member: enoyl-[acyl-carrier-protein] reductase (NADH) (EC 1.3.1.9); trans-2-enoyl-CoA reductase (NAD(+)) (EC 1.3.1.44). Genes: fabV (BJB45_10820, W1NC11)
  a 2,3-saturated acyl-[ACP] + NAD(+) = a (2E)-enoyl-[ACP] + NADH + H(+) [RHEA:10240]
  a 2,3-saturated acyl-CoA + NAD(+) = a (2E)-enoyl-CoA + NADH + H(+) [RHEA:18177]
Member: 3-hydroxyacyl-[acyl-carrier-protein] dehydratase (EC 4.2.1.59); trans-2-decenoyl-[acyl-carrier-protein] isomerase (EC 5.3.3.14). Genes: fabA (BJB45_00365, W1N291)
  a (3R)-hydroxyacyl-[ACP] = a (2E)-enoyl-[ACP] + H2O [RHEA:13097]
  (3R)-hydroxydecanoyl-[ACP] = (2E)-decenoyl-[ACP] + H2O [RHEA:41860]
  (2E)-decenoyl-[ACP] = (3Z)-decenoyl-[ACP] [RHEA:23568]
Member: 3-oxoacyl-[acyl-carrier-protein] reductase (EC 1.1.1.100). Genes: fabG (BJB45_06310, W1N1M9)
  a (3R)-hydroxyacyl-[ACP] + NADP(+) = a 3-oxoacyl-[ACP] + NADPH + H(+) [RHEA:17397]
Member: beta-ketoacyl-[acyl-carrier-protein] synthase I (EC 2.3.1.41). Genes: BJB45_00360 (W1N285)
  a fatty acyl-[ACP] + malonyl-[ACP] + H(+) = a 3-oxoacyl-[ACP] + holo-[ACP] + CO2 [RHEA:22836]
  (3Z)-decenoyl-[ACP] + malonyl-[ACP] + H(+) = 3-oxo-(5Z)-dodecenoyl-[ACP] + holo-[ACP] + CO2 [RHEA:54940]
Member: beta-ketoacyl-[acyl-carrier-protein] synthase I (EC 2.3.1.41); beta-ketoacyl-[acyl-carrier-protein] synthase II (EC 2.3.1.179). Genes: BJB45_06320 (W1N358), BJB45_16715 (W1NBI8)
  a fatty acyl-[ACP] + malonyl-[ACP] + H(+) = a 3-oxoacyl-[ACP] + holo-[ACP] + CO2 [RHEA:22836]
  (9Z)-hexadecenoyl-[ACP] + malonyl-[ACP] + H(+) = 3-oxo-(11Z)-octadecenoyl-[ACP] + holo-[ACP] + CO2 [RHEA:55040]
Other members. Genes: BJB45_21665 (W1N1B8), acpP (BJB45_06315, W1N1M5), BJB45_00660 (W1N253), BJB45_00675 (W1N3X6), acpP (BJB45_00725, W1N3Y7), BJB45_10335 (W1NBS3), BJB45_18030 (W1NCG2)
